Chloroalkane and chloroalkene degradation - Streptomyces aquilus
KEGG pathway saqu00625
Organism: Streptomyces aquilus (Prokaryotes > Bacteria > Actinomycetota > Streptomyces)
Genes are placed on KEGG's reference pathway by orthology. The organism may not use every step.
Class: Metabolism > Xenobiotics biodegradation and metabolism

## Reactions
  Formaldehyde => Formate. Formaldehyde + NAD+ + H2O <=> Formate + NADH + H+ (R00604, EC 1.2.1.46). Catalysed by glutathione-independent formaldehyde dehydrogenase: fdhA (EJC51_13090).
  Chloroacetaldehyde => Chloroacetic acid. Chloroacetaldehyde + NAD+ + H2O <=> Chloroacetic acid + NADH + H+ (R05286, EC 1.2.1.3). Catalysed by aldehyde dehydrogenase (NAD+): EJC51_02500, EJC51_06010, EJC51_11390, EJC51_15450, EJC51_27245, EJC51_30435.
  Chloroacetic acid => Glycolate. Chloroacetic acid + H2O <=> Glycolate + Hydrochloric acid (R05287, EC 3.8.1.2). Catalysed by 2-haloacid dehalogenase: EJC51_00565, EJC51_04945.
  trans-3-Chloro-2-propene-1-ol => trans-3-Chloroallyl aldehyde. trans-3-Chloro-2-propene-1-ol + NAD+ <=> trans-3-Chloroallyl aldehyde + NADH + H+ (R05233, EC 1.1.1.1). Catalysed by S-(hydroxymethyl)glutathione dehydrogenase / alcohol dehydrogenase: EJC51_11385, EJC51_15330; alcohol dehydrogenase, propanol-preferring: EJC51_03270, EJC51_04690, EJC51_18860.
  trans-3-Chloroallyl aldehyde => trans-3-Chloroacrylic acid. trans-3-Chloroallyl aldehyde + H2O <=> trans-3-Chloroacrylic acid + 2 H+ (R05237, EC 1.2.1.3). Catalysed by aldehyde dehydrogenase (NAD+): EJC51_02500, EJC51_06010, EJC51_11390, EJC51_15450, EJC51_27245, EJC51_30435.
  cis-3-Chloro-2-propene-1-ol => cis-3-Chloroallyl aldehyde. cis-3-Chloro-2-propene-1-ol + NAD+ <=> cis-3-Chloroallyl aldehyde + NADH + H+ (R05234, EC 1.1.1.1). Catalysed by S-(hydroxymethyl)glutathione dehydrogenase / alcohol dehydrogenase: EJC51_11385, EJC51_15330; alcohol dehydrogenase, propanol-preferring: EJC51_03270, EJC51_04690, EJC51_18860.
  cis-3-Chloroallyl aldehyde => cis-3-Chloroacrylic acid. cis-3-Chloroallyl aldehyde + H2O <=> cis-3-Chloroacrylic acid + 2 H+ (R05238, EC 1.2.1.3). Catalysed by aldehyde dehydrogenase (NAD+): EJC51_02500, EJC51_06010, EJC51_11390, EJC51_15450, EJC51_27245, EJC51_30435.
